A KEGG organism pathway
Organism: Nostoc edaphicum (Prokaryotes > Bacteria > Cyanobacteriota > Nostoc)
The steps and any description are KEGG's general ones. This genome's genes are matched to them by orthology.

Reactions:
  3-Chloro-2-methyldienelactone => 3-Chloro-2-methylmaleylacetate. 3-Chloro-2-methyldienelactone + H2O <=> 3-Chloro-2-methylmaleylacetate (R09220, EC 3.1.1.45). Catalysed by carboxymethylenebutenolidase: HUN01_02015, HUN01_02880, HUN01_21465, HUN01_23085, HUN01_23485, HUN01_34420.
  2-Chloro-5-methyl-cis-dienelactone => 2-Chloro-5-methylmaleylacetate. 2-Chloro-5-methyl-cis-dienelactone + H2O <=> 2-Chloro-5-methylmaleylacetate (R09222, EC 3.1.1.45). Catalysed by carboxymethylenebutenolidase: HUN01_02015, HUN01_02880, HUN01_21465, HUN01_23085, HUN01_23485, HUN01_34420.

This pathway is Toluene degradation - Nostoc edaphicum.
KEGG pathway ned00623
Class: Metabolism > Xenobiotics biodegradation and metabolism
